Nucleotide metabolism > deoxynucleotides > biosynthesis > ribonucleoside-diphosphate reductase heterodimer
Gossypium hirsutum, MapMan bin assignment (PLAZA 5.0)

Identifier: 6.3.1.1
Parent bin: Nucleotide metabolism > deoxynucleotides > biosynthesis
Child terms with annotated genes: Nucleotide metabolism > deoxynucleotides > biosynthesis > ribonucleoside-diphosphate reductase heterodimer > large subunit (4); Nucleotide metabolism > deoxynucleotides > biosynthesis > ribonucleoside-diphosphate reductase heterodimer > small subunit (6)

Nucleotide metabolism > deoxynucleotides > biosynthesis > ribonucleoside-diphosphate reductase heterodimer > large subunit (4):
Gohir.A02G137100, Gohir.A11G223600, Gohir.D03G047800, Gohir.D11G226900

Nucleotide metabolism > deoxynucleotides > biosynthesis > ribonucleoside-diphosphate reductase heterodimer > small subunit (6):
Gohir.A02G028500, Gohir.A07G228500, Gohir.A10G072000, Gohir.D02G036200, Gohir.D07G235600, Gohir.D10G079100
